XMP biosynthesis via salvage pathway in Paragemmobacter straminiformis

Class: Purine metabolism. Proteins placed by automatic annotation (unreviewed entries).

Sub-pathway: XMP from xanthine
Step 1 of 1: xanthine phosphoribosyltransferase (EC 2.4.2.22); hypoxanthine phosphoribosyltransferase (EC 2.4.2.8). Genes: gpt (H7F16_09275, A0A842I6J1)
  XMP + diphosphate = xanthine + 5-phospho-alpha-D-ribose 1-diphosphate [RHEA:10800]
  GMP + diphosphate = guanine + 5-phospho-alpha-D-ribose 1-diphosphate [RHEA:25424]
  IMP + diphosphate = hypoxanthine + 5-phospho-alpha-D-ribose 1-diphosphate [RHEA:17973]
